Coenzyme metabolism > pyridoxalphosphate biosynthesis > pyridoxal 5'-phosphate synthase complex > synthase component
Chenopodium quinoa, MapMan bin assignment (PLAZA 5.0)

Identifier: 7.7.1.1
Parent bin: Coenzyme metabolism > pyridoxalphosphate biosynthesis > pyridoxal 5'-phosphate synthase complex

Genes assigned to this bin (4):
- LOC110683465 (probable pyridoxal 5'-phosphate synthase subunit PDX1)
- LOC110688258 (probable pyridoxal 5'-phosphate synthase subunit PDX1)
- LOC110703356 (pyridoxal 5'-phosphate synthase-like subunit PDX1.2)
- LOC110738003 (pyridoxal 5'-phosphate synthase-like subunit PDX1.2)
